EMBL GEMs Thioalkalivibrio versutus D301: Folate Metabolism
Organism: Thioalkalivibrio versutus D301
12 reactions and 8 genes.
The model file names no subsystems; reactions are grouped by the subsystem or pathway that their identifiers have in BiGG, VMH, KEGG or MetaCyc, so a group may be only a fragment of its pathway.

1. Glycolaldehyde dehydrogenase (GCALDD), EC 1.2.1.21
   Glycolaldehyde + H2O + Nicotinamide adenine dinucleotide => Glycolate + 2 H+ + Nicotinamide adenine dinucleotide - reduced  (cytosol)

2. 2-amino-4-hydroxy-6-hydroxymethyldihydropteridine diphosphokinase (HPPK)
   ATP + 2 Amino 4 hydroxy 6 hydroxymethyl 7 8 dihydropteridine => AMP + H+ + 2 Amino 4 hydroxy 6 hydroxymethyl 7 8 dihydropteridine diphosphate  (cytosol)

3. Dihydropteroate synthase (FOLD3), EC 2.5.1.15
   4-Aminobenzoate + 2 Amino 4 hydroxy 6 hydroxymethyl 7 8 dihydropteridine diphosphate => Dihydropteroate + Diphosphate  (cytosol)
   Genes: WP_018176463.1

4. Dihydrofolate reductase (DHFOR2)
   7,8-Dihydrofolate + Nicotinamide adenine dinucleotide phosphate <=> Nicotinamide adenine dinucleotide phosphate - reduced + Folate  (cytosol)
   Genes: WP_047250888.1

5. Folate reductase (FOLR2), EC 1.5.1.3
   Nicotinamide adenine dinucleotide phosphate - reduced + Folate => 7,8-Dihydrofolate + Nicotinamide adenine dinucleotide phosphate  (cytosol)
   Genes: WP_047250888.1

6. Aminomethyltransferase (FOMETRi), EC 2.1.2.10
   5-Formyltetrahydrofolate + H+ => H2O + 5,10-Methenyltetrahydrofolate  (cytosol)
   Genes: WP_047250819.1

7. Methenyltetrahydrofolate cyclohydrolase (MTHFC), EC 3.5.4.9
   H2O + 5,10-Methenyltetrahydrofolate <=> 10-Formyltetrahydrofolate + H+  (cytosol)
   Genes: WP_018144036.1

8. Formyltetrahydrofolate deformylase (FTHFD), EC 3.5.1.10
   10-Formyltetrahydrofolate + H2O => Formate + H+ + 5,6,7,8-Tetrahydrofolate  (cytosol)
   Genes: WP_019563025.1

9. Glycine Cleavage System (GLYCL), EC 2.1.2.10
   Glycine + Nicotinamide adenine dinucleotide + 5,6,7,8-Tetrahydrofolate => CO2 + 5,10-Methylenetetrahydrofolate + Nicotinamide adenine dinucleotide - reduced + Ammonium  (cytosol)
   Genes: WP_077276997.1

10. Methylenetetrahydrofolate dehydrogenase (NADP) (MTHFD), EC 1.5.1.5
   5,10-Methylenetetrahydrofolate + Nicotinamide adenine dinucleotide phosphate <=> 5,10-Methenyltetrahydrofolate + Nicotinamide adenine dinucleotide phosphate - reduced  (cytosol)
   Genes: WP_018144036.1

11. Tetrahydrofolate aminomethyltransferase (THFAT), EC 2.1.2.10
   H2O + 5,10-Methenyltetrahydrofolate => 5-Formyltetrahydrofolate + H+  (cytosol)
   Genes: WP_018146107.1

12. 5 10 methylenetetrahydrofolatereductase  NADPH (MTHFR3), EC 1.5.1.20
   2 H+ + 5,10-Methylenetetrahydrofolate + Nicotinamide adenine dinucleotide phosphate - reduced => 5-Methyltetrahydrofolate + Nicotinamide adenine dinucleotide phosphate  (cytosol)
   Genes: WP_019567445.1

Genes: WP_047250888.1, WP_018176463.1, WP_047250819.1, WP_019563025.1, WP_077276997.1, WP_018144036.1, WP_019567445.1, WP_018146107.1